Citric acid cycle in Helicobacter hepaticus ATCC 51449
Subsystem of AGORA2 Helicobacter hepaticus ATCC 51449, a genome-scale metabolic model of Helicobacter hepaticus ATCC 51449, version 2.01. It holds 15 reactions and 12 genes.
Reactions are grouped by the subsystem they have in other AGORA2 strains.

1. aconitase (half-reaction A, Citrate hydro-lyase) (ACONTa), EC 4.2.1.3
   Citrate <-> cis-Aconitate + H2O  (cytoplasm)
   Genes: HH_RS08385 or (HH_RS08385 and unknown gene)

2. aconitase (half-reaction B, Isocitrate hydro-lyase) (ACONTb), EC 4.2.1.3
   cis-Aconitate + H2O <-> Isocitrate  (cytoplasm)
   Genes: HH_RS08385 or (HH_RS08385 and unknown gene)

3. Oxaloacetate synthase, reversible (OAASr), EC 2.3.3.1, 2.3.3.3, 4.1.3.7
   Citrate + CoA + H+ <-> Acetyl-CoA + H2O + Oxaloacetate  (cytoplasm)
   Genes: HH_RS07235

4. Malate Dehydrogenase (MDH), EC 1.1.1.299, 1.1.1.37
   L-malate + NAD+ <-> H+ + NADH + Oxaloacetate  (cytoplasm)
   Genes: HH_RS07595

5. 2-oxoglutarate synthase (rev) (OOR2r), EC 1.2.7.3
   CO2 + Reduced ferredoxin + Succinyl-CoA <-> 2-Oxoglutarate + CoA + Oxidized ferredoxin + H+  (cytoplasm)
   Genes: HH_RS07585 or HH_RS07575 or HH_RS07580 or HH_RS07590

6. succinate dehyrdogenase (SUCD4), EC 1.3.99.1
   FADH2 + Ubiquinone-8 <-> FAD + Ubiquinol-8  (cytoplasm)
   Genes: HH_RS03405 and HH_RS03410

7. fumarate reductase (FRD2), EC 1.3.99.1
   Fumarate + Menaquinol 8 -> Menaquinone 8 + Succinate  (cytoplasm)
   Genes: HH_RS03405 or (HH_RS03405 and HH_RS03410)

8. Malate dehydrogenase (menaquinone 8 as acceptor) (MDH3), EC 1.1.5.4
   L-malate + Menaquinone 8 -> Menaquinol 8 + Oxaloacetate  (cytoplasm)
   Genes: HH_RS08310

9. succinate dehydrogenase (SUCD1), EC 1.3.5.2
   FAD + Succinate <-> FADH2 + Fumarate  (cytoplasm)
   Genes: HH_RS03410 and unknown gene and HH_RS03405

10. fumarate reductase (FRD3), EC 1.3.99.1
   2-Demethylmenaquinol 8 + Fumarate -> 2-Demethylmenaquinone 8 + Succinate  (cytoplasm)
   Genes: HH_RS03405 or (HH_RS03410 and HH_RS03405)

11. succinate dehydrogenase (irreversible) (SUCDi), EC 1.3.5.2
   Ubiquinone-8 + Succinate -> Fumarate + Ubiquinol-8  (cytoplasm)
   Genes: HH_RS03405 or (HH_RS03410 and HH_RS03405)

12. fumarate reductase (FRD7), EC 1.3.99.1
   Fumarate + Ubiquinol-8 -> Ubiquinone-8 + Succinate  (cytoplasm)

13. Fumarase (FUM), EC 4.2.1.2
   Fumarate + H2O <-> L-malate  (cytoplasm)
   Genes: HH_RS08650 or HH_RS08655

14. (S)-Malate:FAD oxidoreductase, irreversible (MALFADOi)
   FAD + L-malate -> FADH2 + Oxaloacetate  (cytoplasm)
   Genes: HH_RS08310

15. Malate dehydrogenase (ubiquinone 8 as acceptor) (MDH2), EC 1.1.5.4
   L-malate + Ubiquinone-8 -> Oxaloacetate + Ubiquinol-8  (cytoplasm)
   Genes: HH_RS08310

Genes: HH_RS08385, HH_RS03405, HH_RS03410, HH_RS08650, HH_RS08655, HH_RS08310, HH_RS07595, HH_RS07235, HH_RS07585, HH_RS07575, HH_RS07580, HH_RS07590